AGORA2 Lachnospiraceae nov ERR1022289: Beta-alanine metabolism
Organism: Lachnospiraceae nov ERR1022289
3 reactions and 1 gene.
Reactions are grouped by the subsystem they have in other AGORA2 strains.

reaction | equation | compartment | EC | gene rule | PMID
ABUTD: Aminobutyraldehyde Dehydrogenase | 4-Aminobutanal + H2O + NAD+ -> 4-Aminobutanoate + 2 H+ + NADH | cytoplasm | 1.2.1.-, 1.2.1.19, 1.2.1.3 | ERR1022289.contigs.RAST.CDS.2367 | -
ABUTR: 4-Aminobutyraldehyde:nad[c]+ oxidoreductase | 4-Aminobutanal + H2O + NADP+ <-> 4-Aminobutanoate + 2 H+ + NADPH | cytoplasm | 1.2.1.3 | ERR1022289.contigs.RAST.CDS.2367 | -
BAMPPALDOX: Beta-Aminopropion Aldehyde:NAD+ Oxidoreductase | beta-Aminopropion aldehyde + H2O + NAD+ -> beta-alanine + 2 H+ + NADH | cytoplasm | - | ERR1022289.contigs.RAST.CDS.2367 | -